Organism: Pavo cristatus. Proteins placed by automatic annotation (unreviewed entries).

Member: aminocarboxymuconate-semialdehyde decarboxylase (EC 4.1.1.45). Genes: ENSPSTG00000000184.1 (A0A8C9EGC3), ENSPSTG00000000166.1 (A0A8C9L0P1)
  (2Z,4Z)-2-amino-3-carboxymuconate 6-semialdehyde + H(+) = 2-aminomuconate 6-semialdehyde + CO2 [RHEA:16557]

Pathway: quinolate metabolism (secondary metabolite metabolism) in Pavo cristatus.
